7,8-dihydroneopterin triphosphate biosynthesis in Candidatus Thermokryptus mobilis

Class: Cofactor biosynthesis. Proteins placed by automatic annotation (unreviewed entries).

Sub-pathway: 7,8-dihydroneopterin triphosphate from GTP
Step 1 of 1: GTP cyclohydrolase I (EC 3.5.4.16). Genes: folE (JGI1_01463, A0A0S4N4P1)
  GTP + H2O = 7,8-dihydroneopterin 3'-triphosphate + formate + H(+) [RHEA:17473]
